MapMan bin: Vesicle trafficking > post-Golgi trafficking > vesicle tethering > TRAPP-II complex-specific components
Species: Lonicera japonica
Database: MapMan bin assignment (PLAZA 5.0)
Identifier: 22.3.4.6
Parent bin: Vesicle trafficking > post-Golgi trafficking > vesicle tethering
Child terms with annotated genes: Vesicle trafficking > post-Golgi trafficking > vesicle tethering > TRAPP-II complex-specific components > component TRS120/VAN4 (1); Vesicle trafficking > post-Golgi trafficking > vesicle tethering > TRAPP-II complex-specific components > component TRS130/CLUB (1); Vesicle trafficking > post-Golgi trafficking > vesicle tethering > TRAPP-II complex-specific components > component TRAPPC13 (1); Vesicle trafficking > post-Golgi trafficking > vesicle tethering > TRAPP-II complex-specific components > plant-specific component TRIPP (1)

Vesicle trafficking > post-Golgi trafficking > vesicle tethering > TRAPP-II complex-specific components > component TRS120/VAN4 (1):
Lj8A732G29

Vesicle trafficking > post-Golgi trafficking > vesicle tethering > TRAPP-II complex-specific components > component TRS130/CLUB (1):
Lj1C850G7

Vesicle trafficking > post-Golgi trafficking > vesicle tethering > TRAPP-II complex-specific components > component TRAPPC13 (1):
- Lj1C1207T6

Vesicle trafficking > post-Golgi trafficking > vesicle tethering > TRAPP-II complex-specific components > plant-specific component TRIPP (1):
- Lj3C1042G18
